Citrate cycle (TCA cycle) - Anastrepha ludens (Mexican fruit fly)
KEGG pathway alud00020
Organism: Anastrepha ludens (Mexican fruit fly) (Eukaryotes > Animals > Insects > Diptera)
The steps and any description are KEGG's general ones. This genome's genes are matched to them by orthology.
Class: Metabolism > Carbohydrate metabolism

## Citrate cycle (TCA cycle, Krebs cycle) (module M00009, complete in this genome)
1) Acetyl-CoA + Oxaloacetate <=> Citrate. Citrate + CoA <=> Acetyl-CoA + H2O + Oxaloacetate (R00351, EC 2.3.3.1). Catalysed by citrate synthase: kdn (128858955), 128867874.
2) Citrate <=> Isocitrate. Citrate <=> cis-Aconitate + H2O (R01325, EC 4.2.1.3). Catalysed by aconitate hydratase: 128855282, mAcon1 (128865287). Then: Isocitrate <=> cis-Aconitate + H2O (R01900, EC 4.2.1.3). Catalysed by aconitate hydratase: 128855282, mAcon1. Alternatively: Citrate <=> Isocitrate (R01324, EC 4.2.1.3). Catalysed by aconitate hydratase: 128855282, mAcon1.
3) Isocitrate => 2-Oxoglutarate. Isocitrate + NADP+ <=> Oxalosuccinate + NADPH + H+ (R01899, EC 1.1.1.42). Catalysed by isocitrate dehydrogenase: Idh (128860853). Then: Oxalosuccinate <=> 2-Oxoglutarate + CO2 (R00268, EC 1.1.1.42). Catalysed by isocitrate dehydrogenase: Idh. Alternatively: Isocitrate + NADP+ <=> 2-Oxoglutarate + CO2 + NADPH + H+ (R00267, EC 1.1.1.42). Catalysed by isocitrate dehydrogenase: Idh. Alternatively: Isocitrate + NAD+ <=> 2-Oxoglutarate + CO2 + NADH + H+ (R00709, EC 1.1.1.41). Catalysed by isocitrate dehydrogenase (NAD+): Idh3b (128855207), Idh3a (128858678), Idh3g (128871829).
4) 2-Oxoglutarate + Enzyme N6-(lipoyl)lysine => [Dihydrolipoyllysine-residue succinyltransferase] S-succinyldihydrolipoyllysine. 2-Oxoglutarate + Thiamin diphosphate <=> 3-Carboxy-1-hydroxypropyl-ThPP + CO2 (R00621, EC 1.2.4.2). Catalysed by 2-oxoglutarate dehydrogenase E1 component: Nc73EF (128861288). Then: 3-Carboxy-1-hydroxypropyl-ThPP + Enzyme N6-(lipoyl)lysine <=> [Dihydrolipoyllysine-residue succinyltransferase] S-succinyldihydrolipoyllysine + Thiamin diphosphate (R03316, EC 1.2.4.2). Catalysed by 2-oxoglutarate dehydrogenase E1 component: Nc73EF. Alternatively: 2-Oxoglutarate + Enzyme N6-(lipoyl)lysine <=> [Dihydrolipoyllysine-residue succinyltransferase] S-succinyldihydrolipoyllysine + CO2 (R01700, EC 1.2.4.2). Catalysed by 2-oxoglutarate dehydrogenase E1 component: Nc73EF.
5) [Dihydrolipoyllysine-residue succinyltransferase] S-succinyldihydrolipoyllysine <=> Succinyl-CoA + Enzyme N6-(dihydrolipoyl)lysine. Succinyl-CoA + Enzyme N6-(dihydrolipoyl)lysine <=> CoA + [Dihydrolipoyllysine-residue succinyltransferase] S-succinyldihydrolipoyllysine (R02570, EC 2.3.1.61). Catalysed by 2-oxoglutarate dehydrogenase E2 component (dihydrolipoamide succinyltransferase): 128867302.
6) Enzyme N6-(dihydrolipoyl)lysine <=> Enzyme N6-(lipoyl)lysine. Enzyme N6-(dihydrolipoyl)lysine + NAD+ <=> Enzyme N6-(lipoyl)lysine + NADH + H+ (R07618, EC 1.8.1.4). Catalysed by dihydrolipoyl dehydrogenase: 128860186.
7) Succinyl-CoA <=> Succinate. GTP + Succinate + CoA <=> GDP + Orthophosphate + Succinyl-CoA (R00432, EC 6.2.1.4). Catalysed by succinyl-CoA synthetase alpha subunit: Scsalpha1 (128859659), 128860641; succinyl-CoA synthetase beta subunit: ScsbetaG (128856440), ScsbetaA (128865202). Alternatively: ITP + Succinate + CoA <=> IDP + Orthophosphate + Succinyl-CoA (R00727, EC 6.2.1.4). Catalysed by succinyl-CoA synthetase alpha subunit: Scsalpha1, 128860641; succinyl-CoA synthetase beta subunit: ScsbetaG, ScsbetaA.
8) Succinate <=> Fumarate. Quinone + Succinate <=> Hydroquinone + Fumarate (R02164, EC 1.3.5.1). Catalysed by succinate dehydrogenase (ubiquinone) flavoprotein subunit: SdhA (128865763), 128866793; succinate dehydrogenase (ubiquinone) iron-sulfur subunit: 128856781, SdhB (128865708); succinate dehydrogenase (ubiquinone) cytochrome b560 subunit: SdhC (128870567); succinate dehydrogenase (ubiquinone) membrane anchor subunit: SdhD (128854963).
9) Fumarate <=> (S)-Malate. (S)-Malate <=> Fumarate + H2O (R01082, EC 4.2.1.2). Catalysed by fumarate hydratase, class II: 128858693.
10) (S)-Malate <=> Oxaloacetate. (S)-Malate + NAD+ <=> Oxaloacetate + NADH + H+ (R00342, EC 1.1.1.37). Catalysed by malate dehydrogenase: Mdh1 (128862960), 128863351; malate dehydrogenase: Mdh2 (128862829), 128863831, 128864233.

## Pyruvate oxidation, pyruvate => acetyl-CoA (module M00307, complete in this genome)
1) Pyruvate + Thiamin diphosphate => 2-(alpha-Hydroxyethyl)thiamine diphosphate. Pyruvate + Thiamin diphosphate <=> 2-(alpha-Hydroxyethyl)thiamine diphosphate + CO2 (R00014, EC 1.2.4.1). Catalysed by pyruvate dehydrogenase E1 component subunit alpha: 128858894, 128858895; pyruvate dehydrogenase E1 component subunit beta: Pdhb (128855006).
2) 2-(alpha-Hydroxyethyl)thiamine diphosphate + Enzyme N6-(lipoyl)lysine <=> [Dihydrolipoyllysine-residue acetyltransferase] S-acetyldihydrolipoyllysine + Thiamin diphosphate (R03270, EC 1.2.4.1). Catalysed by pyruvate dehydrogenase E1 component subunit alpha: 128858894, 128858895; pyruvate dehydrogenase E1 component subunit beta: Pdhb.
3) [Dihydrolipoyllysine-residue acetyltransferase] S-acetyldihydrolipoyllysine <=> Acetyl-CoA + Enzyme N6-(dihydrolipoyl)lysine. Acetyl-CoA + Enzyme N6-(dihydrolipoyl)lysine <=> CoA + [Dihydrolipoyllysine-residue acetyltransferase] S-acetyldihydrolipoyllysine (R02569, EC 2.3.1.12). Catalysed by pyruvate dehydrogenase E2 component (dihydrolipoyllysine-residue acetyltransferase): muc (128864484).
  Alternative to steps 1-3: Pyruvate => Acetyl-CoA. Pyruvate + CoA + NAD+ <=> Acetyl-CoA + CO2 + NADH + H+ (R00209, EC 1.2.1.104). Catalysed by pyruvate dehydrogenase E1 component subunit alpha: 128858894, 128858895; pyruvate dehydrogenase E1 component subunit beta: Pdhb; dihydrolipoyl dehydrogenase: 128860186; pyruvate dehydrogenase E2 component (dihydrolipoyllysine-residue acetyltransferase): muc.
4) Enzyme N6-(dihydrolipoyl)lysine <=> Enzyme N6-(lipoyl)lysine. Reaction R07618 (128860186), as in step 6 of module M00009.

## Further reactions
  Acetyl-CoA + Oxaloacetate <=> Citrate. ATP + Citrate + CoA <=> ADP + Orthophosphate + Acetyl-CoA + Oxaloacetate (R00352, EC 2.3.3.8). Catalysed by ATP citrate (pro-S)-lyase: ATPCL (128866158).
  Oxaloacetate => Phosphoenolpyruvate. GTP + Oxaloacetate <=> GDP + Phosphoenolpyruvate + CO2 (R00431, EC 4.1.1.32). Catalysed by phosphoenolpyruvate carboxykinase (GTP): 128865905, 128866054.
  Oxaloacetate => Phosphoenolpyruvate. ITP + Oxaloacetate <=> IDP + Phosphoenolpyruvate + CO2 (R00726, EC 4.1.1.32). Catalysed by phosphoenolpyruvate carboxykinase (GTP): 128865905, 128866054.
  Pyruvate => Oxaloacetate. ATP + Pyruvate + HCO3- <=> ADP + Orthophosphate + Oxaloacetate (R00344, EC 6.4.1.1). Catalysed by pyruvate carboxylase: PCB (128868385).

## Modules complete in this genome
  Citrate cycle, first carbon oxidation, oxaloacetate => 2-oxoglutarate (M00010)
  Citrate cycle, second carbon oxidation, 2-oxoglutarate => oxaloacetate (M00011)
  Gluconeogenesis, oxaloacetate => fructose-6P (M00003)
  Citrate cycle (TCA cycle, Krebs cycle) (M00009)
  Pyruvate oxidation, pyruvate => acetyl-CoA (M00307)
